KDO(2)-lipid A biosynthesis in Magnetospirillum fulvum

Class: Glycolipid biosynthesis. Proteins placed by automatic annotation (unreviewed entries).

Other members. Genes: acpP (SAMN04244559_01260, A0A1H6HBP1)
